One subsystem of EMBL GEMs Paenibacillus wynnii DSM 18334, a genome-scale metabolic model of Paenibacillus wynnii DSM 18334: 4 reactions and 4 genes.
The model file names no subsystems; reactions are grouped by the subsystem or pathway that their identifiers have in BiGG, VMH, KEGG or MetaCyc, so a group may be only a fragment of its pathway.

1. Nicotinamide ribonucleotide phosphohydrolase, EC 3.1.3.5
   H2O + NMN → Phosphate + N Ribosylnicotinamide C11H15N2O5  (cytosol)
   Genes: WP_036648424.1

2. Purine nucleoside phosphorylase, EC 2.4.2.1
   Phosphate + N Ribosylnicotinamide C11H15N2O5 ⇌ H+ + Nicotinamide + Alpha-D-Ribose 1-phosphate  (cytosol)
   Genes: WP_036650799.1 or WP_036657429.1 or WP_036657431.1

3. Nucleotide phosphatase, EC 2.4.2.1
   H+ + Nicotinate + Alpha-D-Ribose 1-phosphate → Phosphate + Nicotinate D-ribonucleoside  (cytosol)
   Genes: WP_036657429.1

4. Nicotinate D-ribonucleotide synthase (ATP), EC 2.7.1.173
   ATP + Nicotinate D-ribonucleoside → ADP + H+ + Nicotinate D-ribonucleotide  (cytosol)
   Genes: WP_036648424.1

Subsystem: NAD Metabolism